Purine synthesis in Clostridium ihumii AP5
Subsystem of AGORA2 Clostridium ihumii AP5, a genome-scale metabolic model of Clostridium ihumii AP5, version 2.01. It holds 11 reactions and 9 genes.

1. adenylsuccinate lyase (ADSL1r), EC 4.3.2.2
   N6-(1,2-Dicarboxyethyl)-AMP <=> AMP + Fumarate  (cytosol)
   Genes: BN346_RS06390

2. adenylosuccinate lyase (ADSL2r), EC 4.3.2.2
   (S)-2-[5-Amino-1-(5-phospho-D-ribosyl)imidazole-4-carboxamido]succinate <=> 5-Amino-1-(5-Phospho-D-ribosyl)imidazole-4-carboxamide + Fumarate  (cytosol)
   Genes: BN346_RS06390

3. Phosphoribosylaminoimidazolecarboxamide Formyltransferase (AICART), EC 2.1.2.3
   10-Formyltetrahydrofolate + 5-Amino-1-(5-Phospho-D-ribosyl)imidazole-4-carboxamide <=> 5-Formamido-1-(5-phospho-D-ribosyl)imidazole-4-carboxamide + 5,6,7,8-Tetrahydrofolate  (cytosol)
   Genes: BN346_RS03315 and BN346_RS03315

4. IMP Cyclohydrolase (IMPC), EC 2.1.2.3, 3.5.4.10
   H2O + IMP <=> 5-Formamido-1-(5-phospho-D-ribosyl)imidazole-4-carboxamide  (cytosol)
   Genes: BN346_RS03315 and BN346_RS03315

5. Glutamine Phosphoribosyldiphosphate Amidotransferase (GLUPRT), EC 2.4.2.14
   L-glutamine + H2O + 5-Phospho-alpha-D-ribose 1-diphosphate => L-glutamate + Diphosphate + 5-Phospho-beta-D-ribosylamine  (cytosol)
   Genes: BN346_RS03330

6. phosphoribosylglycinamide synthetase (PRAGS), EC 6.3.4.13
   ATP + Glycine + 5-Phospho-beta-D-ribosylamine => ADP + N1-(5-Phospho-D-ribosyl)glycinamide + H+ + phosphate  (cytosol)
   Genes: BN346_RS03310

7. phosphoribosylglycinamide formyltransferase, irreversible (GARFTi), EC 2.1.2.2
   10-Formyltetrahydrofolate + N1-(5-Phospho-D-ribosyl)glycinamide => N2-Formyl-N1-(5-phospho-D-ribosyl)glycinamide + H+ + 5,6,7,8-Tetrahydrofolate  (cytosol)
   Genes: BN346_RS03320

8. Phosphoribosylformylglycinamidine Synthase (PRFGS), EC 6.3.5.3
   ATP + N2-Formyl-N1-(5-phospho-D-ribosyl)glycinamide + L-glutamine + H2O => ADP + 2-(Formamido)-N1-(5-phospho-D-ribosyl)acetamidine + L-glutamate + H+ + phosphate  (cytosol)
   Genes: BN346_RS03345 and BN346_RS03345 and unknown gene

9. phosphoribosylaminoimidazole synthase (PRAIS), EC 6.3.3.1
   ATP + 2-(Formamido)-N1-(5-phospho-D-ribosyl)acetamidine => ADP + 5-amino-1-(5-phospho-D-ribosyl)imidazole + 2 H+ + phosphate  (cytosol)
   Genes: BN346_RS03325

10. Phosphoribosylaminoimidazole carboxylase (AIRC4), EC 4.1.1.21
   5-amino-1-(5-phospho-D-ribosyl)imidazole + ATP + Bicarbonate => 5-amino-1-(5-phospho-D-ribosyl)imidazole-4-carboxylate + ADP + H+ + phosphate  (cytosol)
   Genes: unknown gene and BN346_RS03340

11. phosphoribosylaminoimidazolesuccinocarboxamide synthase (PRASCSi), EC 6.3.2.6
   5-amino-1-(5-phospho-D-ribosyl)imidazole-4-carboxylate + L-aspartate + ATP => (S)-2-[5-Amino-1-(5-phospho-D-ribosyl)imidazole-4-carboxamido]succinate + ADP + H+ + phosphate  (cytosol)
   Genes: BN346_RS03335

Genes: BN346_RS06390, BN346_RS03315, BN346_RS03340, BN346_RS03320, BN346_RS03330, BN346_RS03310, BN346_RS03325, BN346_RS03335, BN346_RS03345